Transport in Exiguobacterium sibiricum 255 15
Subsystem of EMBL GEMs Exiguobacterium sibiricum 255 15, a genome-scale metabolic model of Exiguobacterium sibiricum 255 15. It holds 95 reactions and 95 genes.
The model file names no subsystems; reactions are grouped by the subsystem or pathway that their identifiers have in BiGG, VMH, KEGG or MetaCyc, so a group may be only a fragment of its pathway.

- H+ [extracellular space] + 2 Hydroxymethyl phenol [extracellular space] ⇌ H+ [cytosol] + 2 Hydroxymethyl phenol [cytosol]. 2  hydroxymethyl phenol transport inout via proton symport, no gene assigned.
- H+ [extracellular space] + 2-Phosphoglycolate [extracellular space] ⇌ 2-Phosphoglycolate [cytosol] + H+ [cytosol]. 2 Phosphoglycolate transport inout via proton symport, no gene assigned.
- 3'-AMP [extracellular space] + H+ [extracellular space] ⇌ H+ [cytosol] + 3'-AMP [cytosol]. 3  AMP transport inout via proton symport, no gene assigned.
- 3'-cmp [extracellular space] + H+ [extracellular space] ⇌ H+ [cytosol] + 3'-cmp [cytosol]. 3  CMP transport in via proton symport, no gene assigned.
- 3'-GMP [extracellular space] + H+ [extracellular space] ⇌ H+ [cytosol] + 3'-GMP [cytosol]. Guanosine 3  phsophate transport inout via proton symport, no gene assigned.
- 3'-UMP [extracellular space] + H+ [extracellular space] ⇌ H+ [cytosol] + 3'-UMP [cytosol]. 3  UMP transport in via proton symport, no gene assigned.
- L Arabinitol [extracellular space] ⇌ L Arabinitol [cytosol]. L arabinitol transport via passive diffusion, no gene assigned.
- Phosphoenolpyruvate [cytosol] + N-Acetyl-D-glucosamine [extracellular space] → N-Acetyl-D-glucosamine 6-phosphate [cytosol] + Pyruvate [cytosol]. N-Acetyl-D-glucosamine transport via PEP:Pyr PTS, encoded by WP_012369412.1 and WP_012371023.1 and WP_012371174.1.
- Putrescine [cytosol] + Agmatine [periplasm] ⇌ Agmatine [cytosol] + Putrescine [periplasm]. Agmatine/putrescine antiporter (periplasm), encoded by WP_012369092.1.
- Phosphoenolpyruvate [cytosol] + Arbutin [extracellular space] → Arbutin 6-phosphate [cytosol] + Pyruvate [cytosol]. Arbutin transport via PEPPyr PTS, no gene assigned.
- Beta-Alanine [extracellular space] + H+ [extracellular space] → Beta-Alanine [cytosol] + H+ [cytosol]. Beta Alanine transport in via proton symport, encoded by WP_012369092.1.
- ATP [cytosol] + H2O [cytosol] + Butanesulfonate [extracellular space] → ADP [cytosol] + H+ [cytosol] + Phosphate [cytosol] + Butanesulfonate [cytosol]. Butanesulfonate transport via ABC system, no gene assigned.
- Calcium [cytosol] + H+ [extracellular space] ⇌ H+ [cytosol] + Calcium [extracellular space]. Calcium transport inout via proton antiporter, no gene assigned.
- ATP [cytosol] + Cadmium [cytosol] + H2O [cytosol] → ADP [cytosol] + H+ [cytosol] + Phosphate [cytosol] + Cadmium [extracellular space]. Cadmium transport out via ABC system (EC 3.6.3.46), encoded by WP_012369326.1 or WP_012369538.1.
- Cadmium [cytosol] + H+ [extracellular space] + Potassium [extracellular space] → H+ [cytosol] + Potassium [cytosol] + Cadmium [extracellular space]. Cadminum transport out via antiport, encoded by WP_012370082.1.
- ATP [cytosol] + H2O [cytosol] + Choline [extracellular space] → ADP [cytosol] + Choline [cytosol] + H+ [cytosol] + Phosphate [cytosol]. Choline transport via ABC system, encoded by WP_012370625.1 and WP_012370626.1.
- ATP [cytosol] + H2O [cytosol] + Choline sulfate [extracellular space] → ADP [cytosol] + H+ [cytosol] + Phosphate [cytosol] + Choline sulfate [cytosol]. Choline sulfate transport in via ABC system, no gene assigned.
- Citrate [extracellular space] + H+ [extracellular space] + Nickel [extracellular space] → Citrate [cytosol] + H+ [cytosol] + Nickel [cytosol]. Citrate transport in via Ni complex, no gene assigned.
- Cytosine [extracellular space] + H+ [extracellular space] → Cytosine [cytosol] + H+ [cytosol]. Cytosine transport in via proton symport, no gene assigned.
- ATP [cytosol] + Cu2+ [cytosol] + H2O [cytosol] → ADP [cytosol] + H+ [cytosol] + Phosphate [cytosol] + Cu2+ [extracellular space]. Copper export via ATPase (EC 3.6.3.4), encoded by WP_012369169.1.
- Cytidine [extracellular space] + H+ [extracellular space] → Cytidine [cytosol] + H+ [cytosol]. Cytidine transport in via proton symport, encoded by WP_012369152.1.
- D-Alanine [extracellular space] + H+ [extracellular space] ⇌ D-Alanine [cytosol] + H+ [cytosol]. D-alanine transport via proton symport, encoded by WP_012369836.1 or WP_012370127.1 or WP_012371572.1 or WP_012371688.1 or WP_012371864.1.
- Dodecanoate (n-C12:0) [periplasm] + H+ [periplasm] → Dodecanoate (n-C12:0) [cytosol] + H+ [cytosol]. Dodecanoate transport via proton symport, no gene assigned.
- H+ [extracellular space] + Dextrin [extracellular space] → H+ [cytosol] + Dextrin [cytosol]. Dextrin transport in via proton symport, no gene assigned.
- ATP [cytosol] + H2O [cytosol] + Cys-Gly [extracellular space] → ADP [cytosol] + Cys-Gly [cytosol] + H+ [cytosol] + Phosphate [cytosol]. Dipeptide transport via ABC system  cgly, encoded by WP_012370924.1 and WP_012370925.1 and WP_012370926.1 and WP_012371383.1.
- H+ [extracellular space] + D-Serine [extracellular space] ⇌ H+ [cytosol] + D-Serine [cytosol]. D-serine transport via proton symport, encoded by WP_012370127.1 or WP_012371572.1 or WP_012371864.1.
- ATP [cytosol] + H2O [cytosol] + Fe2+ [extracellular space] → ADP [cytosol] + Fe2+ [cytosol] + H+ [cytosol] + Phosphate [cytosol]. Iron (II) transport via ABC system, encoded by WP_012369747.1 or WP_012371899.1.
- Fe3+ [extracellular space] → Fe3+ [cytosol]. Ferric iron uptake, plasma membrane, encoded by WP_012370484.1 and WP_012370485.1 and WP_012370486.1.
- Phosphoenolpyruvate [cytosol] + D-Fructose [extracellular space] → D-Fructose 1-phosphate [cytosol] + Pyruvate [cytosol]. D-fructose transport via PEP:Pyr PTS, encoded by WP_012369961.1 or (WP_012369961.1 and WP_012371023.1 and WP_012371174.1).
- 2 Phosphate [cytosol] + D-Glucose 6-phosphate [extracellular space] → D-Glucose 6-phosphate [cytosol] + 2 Phosphate [extracellular space]. Glucose-6-phosphate transport via phosphate antiport, encoded by WP_012371466.1.
- Phosphoenolpyruvate [cytosol] + Galactitol [extracellular space] → Galactitol 1-phosphate [cytosol] + Pyruvate [cytosol]. Galactitol transport via PEP:Pyr PTS, no gene assigned.
- Phosphoenolpyruvate [cytosol] + D-Glucosamine [extracellular space] → D-Glucosamine 6-phosphate [cytosol] + Pyruvate [cytosol]. D-glucosamine transport via PEP:Pyr PTS, encoded by WP_012371023.1 and WP_012371174.1 and WP_012371772.1.
- H+ [extracellular space] + D Gluconate [extracellular space] → H+ [cytosol] + D Gluconate [cytosol]. D gluconate transport via proton symport, encoded by WP_012371858.1.
- Phosphoenolpyruvate [cytosol] + D-Glucose [extracellular space] → D-Glucose 6-phosphate [cytosol] + Pyruvate [cytosol]. D-glucose transport via PEP:Pyr PTS, encoded by (WP_012371023.1 and WP_012371174.1 and WP_012371176.1) or (WP_012371176.1 and WP_012371177.1 and WP_012371363.1) or (WP_012371176.1 and WP_012371363.1 and WP_012371772.1).
- D-Glucuronate [extracellular space] + H+ [extracellular space] ⇌ D-Glucuronate [cytosol] + H+ [cytosol]. D-glucuronate transport via proton symport, reversible, no gene assigned.
- ATP [cytosol] + H2O [cytosol] + L-Glutamine [extracellular space] → ADP [cytosol] + L-Glutamine [cytosol] + H+ [cytosol] + Phosphate [cytosol]. L-glutamine transport via ABC system (EC 3.6.3.21), encoded by WP_012369582.1 and WP_012370596.1 and WP_012371553.1.
- ATP [cytosol] + H2O [cytosol] + L-Glutamate [extracellular space] → ADP [cytosol] + L-Glutamate [cytosol] + H+ [cytosol] + Phosphate [cytosol]. L-glutamate transport via ABC system (EC 3.6.3.21), encoded by WP_012370578.1 and WP_012370579.1.
- L-Glutamate [extracellular space] + H+ [extracellular space] ⇌ L-Glutamate [cytosol] + H+ [cytosol]. L glutamate transport via proton symport  reversible, encoded by WP_012371634.1.
- L-Glutamate [extracellular space] + Sodium [extracellular space] → L-Glutamate [cytosol] + Sodium [cytosol]. Na+/glutamate symport, encoded by WP_012371634.1.
- ATP [cytosol] + H2O [cytosol] + Glycine betaine [extracellular space] → ADP [cytosol] + Glycine betaine [cytosol] + H+ [cytosol] + Phosphate [cytosol]. Glycine betaine transport via ABC system, encoded by WP_012370625.1 and WP_012370626.1.
- Glycine betaine [extracellular space] + H+ [extracellular space] ⇌ Glycine betaine [cytosol] + H+ [cytosol]. Glycine betaine transport via proton symport, reversible, encoded by WP_012369159.1.
- Glycerol [extracellular space] → Glycerol [cytosol]. Glycerol transport via uniport (facilitated diffusion), encoded by WP_012369994.1.
- H+ [periplasm] + Hexadecanoate (n-C16:0) [periplasm] → H+ [cytosol] + Hexadecanoate (n-C16:0) [cytosol]. Hexadecanoate transport via proton symport, encoded by WP_012371560.1.
- ATP [cytosol] + H2O [cytosol] + Hexanesulfonate [extracellular space] → ADP [cytosol] + H+ [cytosol] + Phosphate [cytosol] + Hexanesulfonate [cytosol]. Hexanesulfonate transport via ABC system, no gene assigned.
- H+ [extracellular space] + L-Histidine [extracellular space] ⇌ H+ [cytosol] + L-Histidine [cytosol]. L histidine reversible transport via proton symport, encoded by WP_012369092.1 or WP_012371853.1.
- H+ [extracellular space] + Hydroquinone [extracellular space] ⇌ H+ [cytosol] + Hydroquinone [cytosol]. Hydroquinone transport inout via proton symport, no gene assigned.
- H+ [extracellular space] + L-Isoleucine [extracellular space] ⇌ H+ [cytosol] + L-Isoleucine [cytosol]. L isoleucine reversible transport via proton symport, encoded by WP_012370080.1 or WP_012370901.1.
- H+ [extracellular space] + Myo-Inositol [extracellular space] ⇌ H+ [cytosol] + Myo-Inositol [cytosol]. Inositol transport in via proton symport, no gene assigned.
- Potassium [extracellular space] → Potassium [cytosol]. Potassium transport via uniport (facilitated diffusion), encoded by WP_012370147.1.
- H+ [extracellular space] + L-Leucine [extracellular space] ⇌ H+ [cytosol] + L-Leucine [cytosol]. L leucine reversible transport via proton symport, encoded by WP_012370080.1 or WP_012370901.1.
- L-Leucine [periplasm] + Sodium [periplasm] ⇌ L-Leucine [cytosol] + Sodium [cytosol]. L-leucine transport in via sodium symport, encoded by WP_012370901.1.
- L-Lactate [cytosol] + Sodium [cytosol] + 2 H+ [extracellular space] + L-Malate [extracellular space] → 2 H+ [cytosol] + L-Malate [cytosol] + L-Lactate [extracellular space] + Sodium [extracellular space]. Malate HNa lactate antiporter, encoded by WP_012371841.1.
- ATP [cytosol] + H2O [cytosol] + Maltose [extracellular space] → ADP [cytosol] + H+ [cytosol] + Maltose [cytosol] + Phosphate [cytosol]. Maltose transport via ABC system (EC 3.6.3.19), encoded by (WP_012369485.1 and WP_012369486.1 and WP_012369491.1) or (WP_012370531.1 and WP_012370532.1 and WP_012370533.1).
- ATP [cytosol] + H2O [cytosol] + Maltoheptaose [extracellular space] → ADP [cytosol] + H+ [cytosol] + Maltoheptaose [cytosol] + Phosphate [cytosol]. MALTHPabc, no gene assigned.
- H+ [extracellular space] + D-Mannose 1-phosphate [extracellular space] ⇌ H+ [cytosol] + D-Mannose 1-phosphate [cytosol]. MAN1P transport inout via proton symport, no gene assigned.
- ATP [cytosol] + H2O [cytosol] + L-Methionine [extracellular space] → ADP [cytosol] + H+ [cytosol] + L-Methionine [cytosol] + Phosphate [cytosol]. L-methionine transport via ABC system, encoded by (WP_012371206.1 and WP_012371207.1 and WP_012371208.1) or (WP_012371582.1 and WP_012371583.1 and WP_012371584.1).
- ATP [cytosol] + H2O [cytosol] + L Methionine S oxide [extracellular space] → ADP [cytosol] + H+ [cytosol] + Phosphate [cytosol] + L Methionine S oxide [cytosol]. L methionine S oxide transport via ABC system, encoded by WP_012371206.1 and WP_012371207.1 and WP_012371208.1.
- ATP [cytosol] + H2O [cytosol] + Magnesium [extracellular space] → ADP [cytosol] + H+ [cytosol] + Magnesium [cytosol] + Phosphate [cytosol]. Magnesium transport via ABC system (EC 3.6.3.2), encoded by WP_012369886.1.
- Magnesium [extracellular space] → Magnesium [cytosol]. Magnesium transport in/out via permease (no H+), encoded by WP_012369589.1 or WP_012370547.1 or WP_012371611.1.
- ATP [cytosol] + H2O [cytosol] + Mn2+ [extracellular space] → ADP [cytosol] + H+ [cytosol] + Mn2+ [cytosol] + Phosphate [cytosol]. Manganese transport via ABC system (EC 3.6.3.35), encoded by WP_012371683.1 or (WP_012369752.1 and WP_012369753.1).
- Phosphoenolpyruvate [cytosol] + D-Mannitol [extracellular space] → D-Mannitol 1-phosphate [cytosol] + Pyruvate [cytosol]. Mannitol transport via PEP:Pyr PTS, encoded by WP_012371023.1 and WP_012371174.1 and WP_041261636.1.
- H+ [extracellular space] + Mn2+ [extracellular space] → H+ [cytosol] + Mn2+ [cytosol]. Manganese transport in via proton symport, encoded by WP_012371377.1.
- Sodium [cytosol] + 2 H+ [extracellular space] → 2 H+ [cytosol] + Sodium [extracellular space]. Sodium proton antiporter (H:NA is 2), encoded by WP_012370130.1.
- H+ [periplasm] + Ammonium [periplasm] → H+ [cytosol] + Ammonium [cytosol]. Ammonia ireversible transport (periplasm), encoded by WP_012369602.1.
- H+ [periplasm] + Octadecanoate (n-C18:0) [periplasm] → H+ [cytosol] + Octadecanoate (n-C18:0) [cytosol]. Octadecanoate transport via proton symport, no gene assigned.
- H+ [periplasm] + Octadecenoate (n-C18:1) [periplasm] → H+ [cytosol] + Octadecenoate (n-C18:1) [cytosol]. Octadecenoate transport via proton symport, no gene assigned.
- H+ [extracellular space] + L-Phenylalanine [extracellular space] ⇌ H+ [cytosol] + L-Phenylalanine [cytosol]. L phenylalanine reversible transport via proton symport, encoded by WP_012369092.1.
- ATP [cytosol] + H2O [cytosol] + Phosphate [extracellular space] → ADP [cytosol] + H+ [cytosol] + 2 Phosphate [cytosol]. Phosphate transport via ABC system (EC 3.6.3.27), encoded by WP_012369764.1 and WP_012369765.1 and WP_012369766.1 and WP_012369767.1.
- 3 Sodium [extracellular space] + Phosphate [extracellular space] → 3 Sodium [cytosol] + Phosphate [cytosol]. Phosphate transport in/out via three Na+ symporter, encoded by WP_012369760.1.
- ATP [cytosol] + H2O [cytosol] + L-Proline [extracellular space] → ADP [cytosol] + H+ [cytosol] + Phosphate [cytosol] + L-Proline [cytosol]. L-proline transport via ABC system, encoded by WP_012370625.1 and WP_012370626.1.
- H+ [extracellular space] + O-Phospho-L-serine [extracellular space] ⇌ H+ [cytosol] + O-Phospho-L-serine [cytosol]. O Phospho L serine transport in via proton symport, no gene assigned.
- H+ [extracellular space] + Raffinose [extracellular space] → H+ [cytosol] + Raffinose [cytosol]. Raffinose transport in via proton symport, no gene assigned.
- H+ [extracellular space] + Riboflavin [extracellular space] → H+ [cytosol] + Riboflavin [cytosol]. Riboflavin transport in via proton symport, encoded by WP_012371186.1.
- H+ [extracellular space] + L-Serine [extracellular space] ⇌ H+ [cytosol] + L-Serine [cytosol]. L serine reversible transport via proton symport, encoded by WP_012370127.1 or WP_012371864.1.
- H+ [extracellular space] + Sulfate [extracellular space] → H+ [cytosol] + Sulfate [cytosol]. Sulfate transport in via proton symport, encoded by WP_012369699.1 or WP_012369957.1.
- ATP [cytosol] + H2O [cytosol] + Spermidine [extracellular space] → ADP [cytosol] + H+ [cytosol] + Phosphate [cytosol] + Spermidine [cytosol]. Spermidine transport via ABC system (EC 3.6.3.31), encoded by WP_012371388.1 and WP_012371389.1 and WP_012371390.1 and WP_012371391.1.
- Sulfur [extracellular space] ⇌ Sulfur [cytosol]. Sulfur diffusion, spontaneous (no gene).
- Phosphoenolpyruvate [cytosol] + Sucrose [extracellular space] → Pyruvate [cytosol] + Sucrose 6-phosphate [cytosol]. Sucrose transport via PEP:Pyr PTS, encoded by (WP_012370226.1 and WP_012371023.1 and WP_012371174.1) or (WP_012371023.1 and WP_012371174.1 and WP_012371774.1).
- H+ [extracellular space] + Thymidine [extracellular space] → H+ [cytosol] + Thymidine [cytosol]. Thymidine transport in via proton symport, encoded by WP_012369152.1.
- Phosphoenolpyruvate [cytosol] + Trehalose [extracellular space] → Pyruvate [cytosol] + Alpha,alpha'-Trehalose 6-phosphate [cytosol]. Trehalose transport via PEP:Pyr PTS (EC 2.7.1.69), encoded by WP_012371023.1 and WP_012371174.1 and WP_012371570.1.
- H+ [extracellular space] + L-Tryptophan [extracellular space] ⇌ H+ [cytosol] + L-Tryptophan [cytosol]. L tryptophan reversible transport via proton symport, encoded by WP_012369092.1.
- H+ [periplasm] + Tetradecanoate (n-C14:0) [periplasm] → H+ [cytosol] + Tetradecanoate (n-C14:0) [cytosol]. Tetradecanoate transport via proton symport, no gene assigned.
- H+ [extracellular space] + L-Tyrosine [extracellular space] ⇌ H+ [cytosol] + L-Tyrosine [cytosol]. L tyrosine reversible transport via proton symport, encoded by WP_012369092.1.
- H+ [extracellular space] + Uracil [extracellular space] → H+ [cytosol] + Uracil [cytosol]. Uracil transport in via proton symport, encoded by WP_012370817.1.
- H+ [extracellular space] + Urate [extracellular space] ⇌ H+ [cytosol] + Urate [cytosol]. Urate permease, encoded by WP_012369131.1.
- H+ [extracellular space] + L-Valine [extracellular space] ⇌ H+ [cytosol] + L-Valine [cytosol]. L valine reversible transport via proton symport, encoded by WP_012370080.1 or WP_012370901.1.
- H+ [extracellular space] + Xanthine [extracellular space] → H+ [cytosol] + Xanthine [cytosol]. Xanthine transport in via proton symport, encoded by WP_012369131.1 or WP_012370020.1.
- ATP [cytosol] + H2O [cytosol] + Co2+ [extracellular space] → ADP [cytosol] + Co2+ [cytosol] + H+ [cytosol] + Phosphate [cytosol]. Cobalt transport via ABC system, encoded by WP_012369037.1 and WP_012369038.1 and WP_012369039.1.
- Co2+ [cytosol] ⇌ Co2+ [extracellular space]. Cobalt (Co+2) transport via diffusion (extracellular to cytoplasm), no gene assigned.
- H+ [extracellular space] + Nitrite [extracellular space] ⇌ H+ [cytosol] + Nitrite [cytosol]. Nitrite transport in via proton symport, reversible, encoded by WP_012369453.1.
- Nitrite [cytosol] + H+ [extracellular space] → H+ [cytosol] + Nitrite [extracellular space]. Nitrite transport out via proton antiport, encoded by WP_012369453.1.
- ATP [cytosol] + H2O [cytosol] + D-Ribose [extracellular space] → ADP [cytosol] + H+ [cytosol] + Phosphate [cytosol] + D-Ribose [cytosol]. D-ribose transport via ABC system (EC 3.6.3.17), encoded by WP_012371249.1 and WP_012371250.1 and WP_012371251.1 and WP_012371252.1.
- ATP [cytosol] + H2O [cytosol] + D-Ribose [cytosol] → ADP [cytosol] + H+ [cytosol] + Phosphate [cytosol] + D-Ribose [extracellular space]. D ribose transport out via ABC system, encoded by WP_012371249.1 and WP_012371250.1 and WP_012371251.1 and WP_012371252.1.
- Zinc [cytosol] + H+ [extracellular space] + Potassium [extracellular space] → H+ [cytosol] + Potassium [cytosol] + Zinc [extracellular space]. Zinc transport out via antiport, encoded by WP_012370082.1.
- ATP [cytosol] + H2O [cytosol] + Zinc [extracellular space] → ADP [cytosol] + H+ [cytosol] + Phosphate [cytosol] + Zinc [cytosol]. Zinc transport via ABC system (EC 3.6.3.5), encoded by WP_012371683.1 or (WP_012369752.1 and WP_012369753.1).